10093 (GEMsforTrophicLevels): Transport reactions (part 18 of 19)
Organism: Mus pahari
3956 reactions and 596 genes.

3628. HMR 9609 (HMR_9609)
   biotin [extracellular] + 2 Na+ [extracellular] -> biotin [cytosol] + 2 Na+ [cytosol]
   Genes: Slc5a6

3629. Biotin Transport via Sodium Symport (BTNt3i)
   ATP [cytosol] + biotin [extracellular] + H2O [cytosol] + Na+ [extracellular] -> ADP [cytosol] + biotin [cytosol] + H+ [cytosol] + Na+ [cytosol] + Pi [cytosol]
   Genes: Slc5a6
   Evidence: PMID 10329687, 10334869, 12646417, 15561972, 9516450

3630. Biotin Uptake (Antiport) (BTNt4i)
   biotin [extracellular] + H+ [cytosol] -> biotin [cytosol] + H+ [extracellular]
   Genes: Slc19a3
   Evidence: PMID 14770311, 15623830

3631. HMR_8015
   vitamin D3 [cytosol] -> vitamin D3 [extracellular]

3632. HMR_8364
   acetone [extracellular] + H+ [extracellular] -> acetone [cytosol] + H+ [cytosol]
   Genes: Slc16a3 or Slc16a1 or Slc16a7

3633. HMR_8365
   acetone [cytosol] + H+ [inner mitochondria] -> acetone [mitochondria] + H+ [mitochondria]
   Genes: Slc16a1

3634. Free Diffusion (r0927)
   acetone [mitochondria] -> acetone [extracellular]
   Evidence: PMID 4358819

3635. HMR_8922
   2 ATP [cytosol] + 2 H2O [cytosol] + 3 L-metanephrine [cytosol] -> 2 ADP [cytosol] + 2 H+ [cytosol] + 3 L-metanephrine [extracellular] + 2 Pi [cytosol]

3636. Transport of Metanephrine (MEPIt)
   L-metanephrine [extracellular] <-> L-metanephrine [cytosol]
   Evidence: PMID 24870542

3637. Metanephrine Secretion via Secretory Vesicle (ATP Driven) (MEPIVESSte), EC 1.1.1.37
   ATP [cytosol] + H2O [cytosol] + L-metanephrine [cytosol] -> ADP [cytosol] + H+ [cytosol] + L-metanephrine [extracellular] + Pi [cytosol]

3638. HMR_8923
   ATP [cytosol] + H2O [cytosol] + phylloquinone [extracellular] -> ADP [cytosol] + H+ [cytosol] + phylloquinone [cytosol] + Pi [cytosol]

3639. Transport of Vitamin K into Lymph (VITKtl)
   phylloquinone [cytosol] -> phylloquinone [extracellular]
   Evidence: PMID 18841274

3640. HMR_8929
   D-proline [extracellular] + H+ [extracellular] -> D-proline [cytosol] + H+ [cytosol]
   Genes: LOC110331680

3641. HMR_8928
   D-proline [cytosol] + H+ [cytosol] <-> D-proline [lysosome] + H+ [lysosome]
   Genes: LOC110331680

3642. D-Proline Transport, Extracellular (PRO_Dtde)
   D-proline [cytosol] <-> D-proline [extracellular]

3643. HMR 9178 (HMR_9178)
   etiocholanolone [cytosol] <-> etiocholanolone [extracellular]

3644. HMR 9180 (HMR_9180)
   D-ornithine [cytosol] <-> D-ornithine [extracellular]

3645. Transport of Ornithine, Extracellular Space (ORN_Dte)
   D-ornithine [cytosol] + H+ [extracellular] <-> D-ornithine [extracellular] + H+ [cytosol]
   Evidence: PMID 12807890

3646. HMR_9195
   creatinine [cytosol] <-> creatinine [extracellular]
   Genes: LOC110338260

3647. HMR 9619 (HMR_9619)
   creatinine [extracellular] + H+ [extracellular] -> creatinine [cytosol] + H+ [cytosol]
   Genes: LOC110331325

3648. HMR_2116
   vitamin D3 [cytosol] + H+ [inner mitochondria] -> H+ [mitochondria] + vitamin D3 [mitochondria]
   Genes: Fosl1

3649. Vitamin D3 Transport from Mitochondria (VITD3tm)
   vitamin D3 [mitochondria] -> vitamin D3 [cytosol]

3650. Vitamin D3 Transport in Mitochondria (VITD3tm3)
   vitamin D3 [cytosol] -> vitamin D3 [mitochondria]

3651. HMR 2127 (HMR_2127)
   calcitriol [cytosol] <-> calcitriol [mitochondria]

3652. HMR_2141, EC 1.14.13.126
   calcitriol + H+ + NADPH + O2 -> calcitetrol + H2O + NADP+  (mitochondria)
   Genes: LOC110318266

3653. HMR_4743
   5-aminolevulinate [cytosol] <-> 5-aminolevulinate [mitochondria]

3654. HMR_6332
   ATP [mitochondria] + dADP [cytosol] -> ATP [cytosol] + dADP [mitochondria]
   Genes: Slc25a19
   Evidence: PMID 14598172

3655. HMR_7804
   dADP [mitochondria] + dCDP [cytosol] <-> dADP [cytosol] + dCDP [mitochondria]
   Genes: Slc25a19

3656. HMR_6335
   ADP [mitochondria] + dADP [cytosol] -> ADP [cytosol] + dADP [mitochondria]
   Genes: Slc25a19
   Evidence: PMID 14598172

3657. HMR_7806
   dADP [mitochondria] + dGDP [cytosol] <-> dADP [cytosol] + dGDP [mitochondria]
   Genes: Slc25a19

3658. HMR_7812
   dADP [cytosol] + dUDP [mitochondria] <-> dADP [mitochondria] + dUDP [cytosol]
   Genes: Slc25a19

3659. HMR_7820
   dADP [cytosol] + dTDP [mitochondria] <-> dADP [mitochondria] + dTDP [cytosol]
   Genes: Slc25a19

3660. HMR_7831
   dADP [mitochondria] + dUTP [cytosol] -> dADP [cytosol] + dUTP [mitochondria]
   Genes: Slc25a19

3661. HMR_7838
   dADP [mitochondria] + dTTP [cytosol] -> dADP [cytosol] + dTTP [mitochondria]
   Genes: Slc25a19

3662. HMR_7844
   dADP [mitochondria] + dCTP [cytosol] -> dADP [cytosol] + dCTP [mitochondria]
   Genes: Slc25a19

3663. HMR_7847
   dADP [mitochondria] + dGTP [cytosol] -> dADP [cytosol] + dGTP [mitochondria]
   Genes: Slc25a19

3664. HMR_7854
   dADP [mitochondria] + dATP [cytosol] -> dADP [cytosol] + dATP [mitochondria]
   Genes: Slc25a19

3665. HMR_7808
   dTDP [cytosol] + dUDP [mitochondria] <-> dTDP [mitochondria] + dUDP [cytosol]
   Genes: Slc25a19

3666. HMR_7818
   dGDP [cytosol] + dTDP [mitochondria] <-> dGDP [mitochondria] + dTDP [cytosol]
   Genes: Slc25a19

3667. HMR_7810
   dGDP [cytosol] + dUDP [mitochondria] <-> dGDP [mitochondria] + dUDP [cytosol]
   Genes: Slc25a19

3668. HMR_7824
   dCDP [mitochondria] + dGDP [cytosol] <-> dCDP [cytosol] + dGDP [mitochondria]
   Genes: Slc25a19

3669. HMR_7814
   dCDP [cytosol] + dUDP [mitochondria] <-> dCDP [mitochondria] + dUDP [cytosol]
   Genes: Slc25a19

3670. HMR_7822
   dCDP [cytosol] + dTDP [mitochondria] <-> dCDP [mitochondria] + dTDP [cytosol]
   Genes: Slc25a19

3671. HMR_7830
   dATP [cytosol] + dCDP [mitochondria] -> dATP [mitochondria] + dCDP [cytosol]
   Genes: Slc25a19

3672. HMR_7825
   ADP [mitochondria] + dCDP [cytosol] -> ADP [cytosol] + dCDP [mitochondria]
   Genes: Slc25a19

3673. HMR_7832
   dCDP [mitochondria] + dUTP [cytosol] -> dCDP [cytosol] + dUTP [mitochondria]
   Genes: Slc25a19

3674. HMR_7826
   ATP [mitochondria] + dCDP [cytosol] -> ATP [cytosol] + dCDP [mitochondria]
   Genes: Slc25a19

3675. HMR_7840
   dCDP [mitochondria] + dTTP [cytosol] -> dCDP [cytosol] + dTTP [mitochondria]
   Genes: Slc25a19

3676. HMR_7841
   dCDP [mitochondria] + dCTP [cytosol] -> dCDP [cytosol] + dCTP [mitochondria]
   Genes: Slc25a19

3677. HMR_7852
   dCDP [mitochondria] + dGTP [cytosol] -> dCDP [cytosol] + dGTP [mitochondria]
   Genes: Slc25a19

3678. HMR_7815
   ATP [mitochondria] + dTDP [cytosol] -> ATP [cytosol] + dTDP [mitochondria]
   Genes: Slc25a19

3679. HMR_7827
   dTDP [mitochondria] + dUTP [cytosol] -> dTDP [cytosol] + dUTP [mitochondria]
   Genes: Slc25a19

3680. HMR_7816
   ADP [mitochondria] + dTDP [cytosol] -> ADP [cytosol] + dTDP [mitochondria]
   Genes: Slc25a19

3681. HMR_7836
   dTDP [mitochondria] + dTTP [cytosol] -> dTDP [cytosol] + dTTP [mitochondria]
   Genes: Slc25a19

3682. HMR_7856
   dTDP [cytosol] <-> dTDP [nucleus]

3683. HMR_7848
   dATP [cytosol] + dTDP [mitochondria] -> dATP [mitochondria] + dTDP [cytosol]
   Genes: Slc25a19

3684. HMR_7850
   dGTP [cytosol] + dTDP [mitochondria] -> dGTP [mitochondria] + dTDP [cytosol]
   Genes: Slc25a19

3685. HMR_6334
   ATP [mitochondria] + dUDP [cytosol] -> ATP [cytosol] + dUDP [mitochondria]
   Genes: Slc25a19
   Evidence: PMID 14598172

3686. HMR_7828
   dUDP [mitochondria] + dUTP [cytosol] -> dUDP [cytosol] + dUTP [mitochondria]
   Genes: Slc25a19

3687. HMR_6337
   ADP [mitochondria] + dUDP [cytosol] -> ADP [cytosol] + dUDP [mitochondria]
   Genes: Slc25a19
   Evidence: PMID 14598172

3688. HMR_7835
   dTTP [cytosol] + dUDP [mitochondria] -> dTTP [mitochondria] + dUDP [cytosol]
   Genes: Slc25a19

3689. HMR_7858
   dUDP [cytosol] <-> dUDP [nucleus]

3690. HMR_7839
   dATP [cytosol] + dUDP [mitochondria] -> dATP [mitochondria] + dUDP [cytosol]
   Genes: Slc25a19

3691. HMR_7842
   dCTP [cytosol] + dUDP [mitochondria] -> dCTP [mitochondria] + dUDP [cytosol]
   Genes: Slc25a19

3692. HMR_7849
   dGTP [cytosol] + dUDP [mitochondria] -> dGTP [mitochondria] + dUDP [cytosol]
   Genes: Slc25a19

3693. HMR_7829
   dGDP [mitochondria] + dUTP [cytosol] -> dGDP [cytosol] + dUTP [mitochondria]
   Genes: Slc25a19

3694. HMR_6333
   ATP [mitochondria] + dGDP [cytosol] -> ATP [cytosol] + dGDP [mitochondria]
   Genes: Slc25a19
   Evidence: PMID 14598172

3695. HMR_7837
   dGDP [mitochondria] + dTTP [cytosol] -> dGDP [cytosol] + dTTP [mitochondria]
   Genes: Slc25a19

3696. HMR_6336
   ADP [mitochondria] + dGDP [cytosol] -> ADP [cytosol] + dGDP [mitochondria]
   Genes: Slc25a19
   Evidence: PMID 14598172

3697. HMR_7843
   dCTP [cytosol] + dGDP [mitochondria] -> dCTP [mitochondria] + dGDP [cytosol]
   Genes: Slc25a19

3698. HMR_7851
   dGDP [mitochondria] + dGTP [cytosol] -> dGDP [cytosol] + dGTP [mitochondria]
   Genes: Slc25a19

3699. HMR_7853
   dATP [cytosol] + dGDP [mitochondria] -> dATP [mitochondria] + dGDP [cytosol]
   Genes: Slc25a19

3700. HMR 1104 (HMR_1104)
   leukotriene B4 [cytosol] <-> leukotriene B4 [peroxisome]

3701. HMR 9179 (HMR_9179)
   D-ornithine [cytosol] <-> D-ornithine [peroxisome]

3702. Transport of Ornithine, Peroxisomal (ORN_Dtx)
   D-ornithine [peroxisome] + H+ [cytosol] <-> D-ornithine [cytosol] + H+ [peroxisome]
   Evidence: PMID 12807890

3703. HMR_1094
   leukotriene A4 [cytosol] <-> leukotriene A4 [nucleus]

3704. HMR_5424
   N-acetylneuraminate [cytosol] <-> N-acetylneuraminate [nucleus]

3705. HMR_8828
   PI pool [cytosol] <-> PI pool [nucleus]

3706. HMR_7196
   H+ [cytosol] + N-acetylneuraminate [cytosol] <-> H+ [lysosome] + N-acetylneuraminate [lysosome]
   Genes: Slc17a5

3707. HMR_6577
   PI pool [cytosol] <-> PI pool [Golgi apparatus]

3708. HMR_1672
   7alpha-hydroxycholest-4-en-3-one [cytosol] <-> 7alpha-hydroxycholest-4-en-3-one [endoplasmic reticulum]
   Evidence: PMID 12543708

3709. Active Transport (r1024)
   7alpha-hydroxycholest-4-en-3-one [endoplasmic reticulum] + ATP [endoplasmic reticulum] + H2O [endoplasmic reticulum] -> 7alpha-hydroxycholest-4-en-3-one [cytosol] + ADP [endoplasmic reticulum] + H+ [endoplasmic reticulum] + Pi [endoplasmic reticulum]
   Evidence: PMID 12543708

3710. Transport of 7Alpha-Hydroxycholest-4-En-3-One, Active Transport (XOL7AONEATP)
   7alpha-hydroxycholest-4-en-3-one [cytosol] + ATP [cytosol] + H2O [cytosol] -> ADP [cytosol] + H+ [cytosol] + Pi [cytosol] + 7alpha-hydroxycholest-4-en-3-one [extracellular]
   Genes: Abcc3 or Abcb11
   Evidence: PMID 19498215

3711. Transport of 7Alpha-Hydroxycholest-4-En-3-One, Sodium Symport (XOL7AONEt)
   7alpha-hydroxycholest-4-en-3-one [cytosol] + Na+ [cytosol] <-> Na+ [extracellular] + 7alpha-hydroxycholest-4-en-3-one [extracellular]
   Genes: Slc10a1
   Evidence: PMID 19498215

3712. HMR_5203
   apoB100 [cytosol] -> apoB100 [endoplasmic reticulum]
   Evidence: PMID 12006608

3713. HMR_5207
   apoC1 [cytosol] -> apoC1 [endoplasmic reticulum]
   Evidence: PMID 12006608

3714. HMR_5209
   apoC2 [cytosol] -> apoC2 [endoplasmic reticulum]
   Evidence: PMID 12006608

3715. HMR_5210
   apoC3 [cytosol] -> apoC3 [endoplasmic reticulum]
   Evidence: PMID 12006608

3716. HMR_5211
   apoE [cytosol] -> apoE [endoplasmic reticulum]
   Evidence: PMID 12006608

3717. HMR_8553
   LTD4 [cytosol] <-> LTD4 [endoplasmic reticulum]

3718. HMR_8914
   leukotriene A4 [cytosol] <-> leukotriene A4 [endoplasmic reticulum]

3719. HMR_8915
   leukotriene B4 [cytosol] <-> leukotriene B4 [endoplasmic reticulum]

3720. HMR 9177 (HMR_9177)
   etiocholanolone [cytosol] <-> etiocholanolone [endoplasmic reticulum]

3721. Transport of 3Alpha-Hydroxy-5Beta-Androstan-17-One, Endoplasmatic Reticulum (AHANDROSTANtr)
   ATP [cytosol] + etiocholanolone [endoplasmic reticulum] + H2O [cytosol] -> ADP [cytosol] + etiocholanolone [cytosol] + H+ [cytosol] + Pi [cytosol]
   Evidence: PMID 15290871

3722. Transport of 3Alpha-Hydroxy-5Beta-Androstan-17-One, Extracellular (AHANDROSTANte)
   ATP [cytosol] + etiocholanolone [cytosol] + H2O [cytosol] -> ADP [cytosol] + etiocholanolone [extracellular] + H+ [cytosol] + Pi [cytosol]
   Genes: Abcb1 or LOC110315904
   Evidence: PMID 15290871

3723. Transport of Pristanoyl Coenzyme A, Peroxisomal (PRISTCOAtx)
   Pristanoyl Coenzyme A [peroxisome] <-> Pristanoyl Coenzyme A [cytosol]

3724. Transport of Pristanoylcoa from Cytosol to Peroxisomes. (PRISTCOAtcx)
   ATP [cytosol] + H2O [cytosol] + Pristanoyl Coenzyme A [cytosol] -> ADP [cytosol] + H+ [cytosol] + Pi [cytosol] + Pristanoyl Coenzyme A [peroxisome]
   Genes: Abcd3
   Evidence: PMID 11356164

3725. Phosphatidylserine Scramblase (PS_HStg)
   PS-LD pool [cytosol] <-> PS-LD pool [Golgi apparatus]
   Evidence: PMID 10856717

3726. Phosphatidylserine Flippase (PSFLIP)
   ATP [cytosol] + H2O [cytosol] + PS-LD pool [extracellular] -> ADP [cytosol] + H+ [cytosol] + Pi [cytosol] + PS-LD pool [cytosol]
   Genes: Atp10a or Atp8a1
   Evidence: PMID 10198212, 10856717, 11353404

3727. Phosphatidylserine Flippase (PSFLIPm)
   ATP [cytosol] + H2O [cytosol] + PS-LD pool [cytosol] -> ADP [cytosol] + H+ [cytosol] + Pi [cytosol] + PS-LD pool [mitochondria]
   Genes: Atp10a or Atp8a1
   Evidence: PMID 10198212, 10856717, 11353404

3728. Transport of Phosphatidylserine (PSt3), EC 2.7.8.8
   PS-LD pool [extracellular] <-> PS-LD pool [cytosol]

3729. Phosphatidylserine Transport by ABCa1 (PSHSABCtc)
   ATP [cytosol] + H2O [cytosol] + PS-LD pool [cytosol] -> ADP [cytosol] + H+ [cytosol] + Pi [cytosol] + PS-LD pool [extracellular]
   Genes: Abca1

3730. Cholesterol Ester Transporter (XOLEST2te)
   cholesterol-ester pool [extracellular] <-> cholesterol-ester pool [cytosol]
   Evidence: PMID 12840657

3731. Transport of Cholesterol Ester (XOLEST2HSTDle)
   cholesterol-ester pool [cytosol] -> cholesterol-ester pool [extracellular]

3732. ATP-Binding Cassette (ABC) Tcdb:3.A.1.208.2 (r0993)
   ATP [cytosol] + H2O [cytosol] + Chenodeoxycholate [cytosol] -> ADP [cytosol] + H+ [cytosol] + Pi [cytosol] + Chenodeoxycholate [extracellular]
   Genes: Abcc2
   Evidence: PMID 14716480, 15209530, 15297262

3733. Glycoside-Pentoside-Hexuronide (Gph):Cation Symporter Tcdb:2.A.28.1.1 (r1495)
   2 Na+ [extracellular] + Chenodeoxycholate [extracellular] -> 2 Na+ [cytosol] + Chenodeoxycholate [cytosol]
   Genes: Slc10a1
   Evidence: PMID 11076396, 11819755, 17404808, 6384004

3734. Facilitated Diffusion (r0994)
   Chenodeoxycholate [cytosol] <-> Chenodeoxycholate [endoplasmic reticulum]
   Evidence: PMID 15975683

3735. Release of B12 by SIMPle Diffusion (CBLTDe)
   cobamide-coenzyme [cytosol] -> cobamide-coenzyme [extracellular]

3736. Transport of Adenosylcobalamin into the Intestine (CBLtle)
   cobamide-coenzyme [extracellular] -> cobamide-coenzyme [cytosol]
   Genes: Cblif and Cubn and Amn

3737. Transport of Glycylproline by the Apical Pept1 Amino Acid Transporters (GLYPROPEPT1tc)
   H+ [extracellular] + Glycylproline [extracellular] -> H+ [cytosol] + Glycylproline [cytosol]
   Genes: Slc15a1
   Evidence: PMID 7858848, 14965252, 14977407, 10330047

3738. Transport of Glycylproline (GLYPROt)
   Glycylproline [cytosol] <-> Glycylproline [extracellular]
   Evidence: PMID 24870542

3739. Transport of Leucylleucine by the Apical Pept1 Amino Acid Transporters (LEULEUPEPT1tc)
   H+ [extracellular] + Leucylleucine [extracellular] -> H+ [cytosol] + Leucylleucine [cytosol]
   Genes: Slc15a1
   Evidence: PMID 7858848, 14965252, 14977407, 10330047

3740. Transport of Leucylleucine, Reversible (LEULEUt)
   Leucylleucine [cytosol] <-> Leucylleucine [extracellular]
   Evidence: PMID 24870542

3741. Transport of Prolylglycine by the Apical Pept1 Amino Acid Transporters (PROGLYPEPT1tc)
   H+ [extracellular] + L-Prolinylglycine [extracellular] -> H+ [cytosol] + L-Prolinylglycine [cytosol]
   Genes: Slc15a1
   Evidence: PMID 7858848, 14965252, 14977407, 10330047

3742. Transport of Prolylglycine (PROGLyt)
   L-Prolinylglycine [cytosol] <-> L-Prolinylglycine [extracellular]
   Evidence: PMID 24870542

3743. Tanslocation of 1-Alpha, 25-Dihydroxyvitamin D3 to Nucleus (1a25DHVITD3TRn)
   calcitriol [cytosol] -> calcitriol [nucleus]
   Evidence: PMID 16374421

3744. Vitamin Transport by ABCa4 (RETABCtc)
   ATP [cytosol] + H2O [cytosol] + retinal [extracellular] -> ADP [cytosol] + H+ [cytosol] + Pi [cytosol] + retinal [cytosol]
   Genes: Abca4

3745. Transport of Retinal (RETINALt)
   retinal [cytosol] <-> retinal [extracellular]
   Evidence: PMID 24870542

3746. Transport of O-Propanoylcarnitine (PCRNte)
   Na+ [cytosol] + O-propanoylcarnitine [cytosol] -> Na+ [extracellular] + O-propanoylcarnitine [extracellular]
   Genes: LOC110332015 or MGP_PahariEiJ_G0017484

3747. Transport of O-Propanoylcarnitine, Sodium Symport (HC02149td)
   O-propanoylcarnitine [cytosol] <-> O-propanoylcarnitine [extracellular]

3748. Transport of O-Propanoylcarnitine (PCRNtr)
   O-propanoylcarnitine [extracellular] <-> O-propanoylcarnitine [cytosol]

3749. Transport of 6Z,9Z-Octadecadienoylcarnitine (LNELDCCRNte)
   (6Z,9Z)-octadecadienoylcarnitine [cytosol] + Na+ [cytosol] -> Na+ [extracellular] + (6Z,9Z)-octadecadienoylcarnitine [extracellular]
   Genes: LOC110332015 or MGP_PahariEiJ_G0017484

3750. Transport of 6Z,9Z-Octadecadienoylcarnitine (LNELDCCRNtr)
   (6Z,9Z)-octadecadienoylcarnitine [extracellular] <-> (6Z,9Z)-octadecadienoylcarnitine [cytosol]

3751. Transport of L-Oleoylcarnitine (ODECRNte)
   Na+ [cytosol] + octadecenoylcarnitine(5) [cytosol] -> Na+ [extracellular] + octadecenoylcarnitine(5) [extracellular]
   Genes: LOC110332015 or MGP_PahariEiJ_G0017484

3752. Transport of L-Oleoylcarnitine (ODECRNtr)
   octadecenoylcarnitine(5) [extracellular] <-> octadecenoylcarnitine(5) [cytosol]

3753. Transport of O-Octadecanoyl-R-Carnitine (STCRNte)
   Na+ [cytosol] + stearoylcarnitine [cytosol] -> Na+ [extracellular] + stearoylcarnitine [extracellular]
   Genes: LOC110332015 or MGP_PahariEiJ_G0017484

3754. Transport of O-Octadecanoyl-R-Carnitine (STCRNtr)
   stearoylcarnitine [extracellular] <-> stearoylcarnitine [cytosol]

3755. Transport of Palmitoleoyl-Carnitine (HDCECRNte)
   Na+ [cytosol] + palmitoleoyl-carnitine [cytosol] -> Na+ [extracellular] + palmitoleoyl-carnitine [extracellular]
   Genes: LOC110332015 or MGP_PahariEiJ_G0017484

3756. Transport of Palmitoleoyl-Carnitine (HDCECRNtr)
   palmitoleoyl-carnitine [extracellular] <-> palmitoleoyl-carnitine [cytosol]

3757. Transport of Elaidic Carnitine, Sodium Symport (ELAIDCRNte), EC 3.1.1.4
   (9E)-octadecenoylcarnitine [cytosol] + Na+ [cytosol] <-> Na+ [extracellular] + (9E)-octadecenoylcarnitine [extracellular]

3758. Transport of Elaidic Carnitine by Diffusion (ELAIDCRNtd)
   (9E)-octadecenoylcarnitine [cytosol] <-> (9E)-octadecenoylcarnitine [extracellular]

3759. Transport of Elaidic Carnitine (ELAIDCRNtr)
   (9E)-octadecenoylcarnitine [extracellular] <-> (9E)-octadecenoylcarnitine [cytosol]

3760. Transport of Tetradecanoyl Carnitine, Sodium Symport (TTDCRNNAt), EC 3.1.1.4
   Na+ [cytosol] + tetradecenoylcarnitine(5) [cytosol] <-> Na+ [extracellular] + tetradecenoylcarnitine(5) [extracellular]

3761. Transport of Tetradecanoyl Carnitine (TTDCRNtr)
   tetradecenoylcarnitine(5) [extracellular] <-> tetradecenoylcarnitine(5) [cytosol]

3762. Transport of 12-Hydroperoxyeicosa-5, 8, 10, 14-Tetraenoate, by FATP (12HPETATP), EC 3.1.1.4
   12(S)-HPETE [cytosol] + ATP [cytosol] + H2O [cytosol] -> 12(S)-HPETE [extracellular] + ADP [cytosol] + H+ [cytosol] + Pi [cytosol]
   Evidence: PMID 9831619, 5555776, 23104810

3763. Transport of 12-Hydroperoxyeicosa-5, 8, 10, 14-Tetraenoate, by Diffusion (12HPETUPKt)
   12(S)-HPETE [extracellular] -> 12(S)-HPETE [cytosol]
   Evidence: PMID 17494091, 17164132, 8593700

3764. Transport of 15(S)-HPETE, Active Transport (15HPETATP), EC 3.1.1.4
   15(S)-HPETE [cytosol] + ATP [cytosol] + H2O [cytosol] -> ADP [cytosol] + H+ [cytosol] + Pi [cytosol] + 15(S)-HPETE [extracellular]
   Evidence: PMID 23104810

3765. Transport of 15(S)-HPETE, Diffusion (15HPETUPKt)
   15(S)-HPETE [extracellular] -> 15(S)-HPETE [cytosol]
   Evidence: PMID 17494091, 17164132, 8593700

3766. Transport of 5-Amino-4-Oxopentanoate, Proton Symport (5AOPt), EC 3.1.1.4
   5-aminolevulinate [cytosol] + 2 H+ [cytosol] <-> 2 H+ [extracellular] + 5-aminolevulinate [extracellular]
   Evidence: PMID 11752223

3767. 5-Aminolevulinate Transport in via Proton Symport (5AOPt2)
   H+ [extracellular] + 5-aminolevulinate [extracellular] -> 5-aminolevulinate [cytosol] + H+ [cytosol]
   Evidence: PMID 21749716

3768. Transport of 11, 12-EET, FATP (C14770ATP)
   11,12-EET [cytosol] + ATP [cytosol] + H2O [cytosol] -> ADP [cytosol] + H+ [cytosol] + Pi [cytosol] + 11,12-EET [extracellular]
   Evidence: PMID 23104810

3769. Transport of 11, 12-EET, Diffusion (C14770UPKt)
   11,12-EET [extracellular] -> 11,12-EET [cytosol]
   Evidence: PMID 17494091, 17164132, 8593700

3770. Transport of 14, 15-EET, Active Transport (C14771ATP)
   14,15-EET [cytosol] + ATP [cytosol] + H2O [cytosol] -> ADP [cytosol] + H+ [cytosol] + Pi [cytosol] + 14,15-EET [extracellular]
   Evidence: PMID 9831619, 5555776, 23104810

3771. Transport of 14, 15-EET, Diffusion (C14771UPKt)
   14,15-EET [extracellular] -> 14,15-EET [cytosol]
   Evidence: PMID 17494091, 17164132, 8593700

3772. Transport of 12S-HHT, FATP (CE1243ATP)
   12(S)-HHT [cytosol] + ATP [cytosol] + H2O [cytosol] -> ADP [cytosol] + H+ [cytosol] + Pi [cytosol] + 12(S)-HHT [extracellular]
   Evidence: PMID 24653705, 9831619, 5555776, 23104810

3773. Transport of 12S-HHT by Diffusion (CE1243UPKt)
   12(S)-HHT [extracellular] -> 12(S)-HHT [cytosol]
   Evidence: PMID 17494091, 17164132, 8593700

3774. Transport of 15-Hydroxy- (8Z, 11Z, 13E)-Eicosatrienoate, Active Transport (CE2537ATP)
   15(S)-HETrE [cytosol] + ATP [cytosol] + H2O [cytosol] -> ADP [cytosol] + H+ [cytosol] + Pi [cytosol] + 15(S)-HETrE [extracellular]
   Evidence: PMID 24653705, 9831619, 5555776, 23104810

3775. Transport of 15-Hydroxy- (8Z, 11Z, 13E)-Eicosatrienoate, Active (CE2537ABCt)
   ATP [cytosol] + H2O [cytosol] + 15(S)-HETrE [extracellular] -> 15(S)-HETrE [cytosol] + ADP [cytosol] + H+ [cytosol] + Pi [cytosol]
   Genes: Slc27a6 or Slc27a5 or Slc27a1 or Slc27a4 or Slc27a2 or Slc27a3
   Evidence: PMID 16868315, 17901542, 17495600

3776. Transport of 15(S)-HEPE, Active Transport (CE7082ATP)
   15(S)-HEPE [cytosol] + ATP [cytosol] + H2O [cytosol] -> ADP [cytosol] + H+ [cytosol] + Pi [cytosol] + 15(S)-HEPE [extracellular]
   Evidence: PMID 24653705, 9831619, 5555776, 23104810

3777. Transport of 15(S)-HEPE, Diffusion (CE7082UPKt)
   15(S)-HEPE [extracellular] -> 15(S)-HEPE [cytosol]
   Evidence: PMID 17494091, 17164132, 8593700

3778. Transport of 14, 15-DIHETE, Active Transport (CE7172ATP)
   14,15-DiHETE [cytosol] + ATP [cytosol] + H2O [cytosol] -> ADP [cytosol] + H+ [cytosol] + Pi [cytosol] + 14,15-DiHETE [extracellular]
   Evidence: PMID 24653705, 9831619, 5555776, 23104810

3779. Transport of 14, 15-DIHETE, Diffusion (CE7172UPKt)
   14,15-DiHETE [extracellular] -> 14,15-DiHETE [cytosol]
   Evidence: PMID 17494091, 17164132, 8593700

3780. Secretion of P-Cresol Sulfate (PCSsec)
   P-Cresol Sulfate [cytosol] -> P-Cresol Sulfate [extracellular]
   Evidence: PMID 21343587

3781. Uptake of P-Cresol Sulfate (PCSup)
   P-Cresol Sulfate [extracellular] -> P-Cresol Sulfate [cytosol]
   Evidence: PMID 21343587

3782. 3-Hydroxycinnamic Acid Uptake (3HCINNMup)
   3-Hydroxycinnamic Acid [extracellular] -> 3-Hydroxycinnamic Acid [cytosol]
   Evidence: PMID 12904817

3783. 3-Hydroxycinanmic Acid Secretion (3HCINNMsec)
   3-Hydroxycinnamic Acid [cytosol] -> 3-Hydroxycinnamic Acid [extracellular]
   Evidence: PMID 12904817

3784. 3-Hydroxyphenylpropionic Acid Uptake (3HPPAup)
   3-Hydroxyphenylpropionic Acid (3-Hppa) [extracellular] -> 3-Hydroxyphenylpropionic Acid (3-Hppa) [cytosol]
   Evidence: PMID 12904817, 12663291

3785. 3-Hydroxyphenylpropionic Acid Secretion (3HPPAsec)
   3-Hydroxyphenylpropionic Acid (3-Hppa) [cytosol] -> 3-Hydroxyphenylpropionic Acid (3-Hppa) [extracellular]
   Evidence: PMID 12904817, 12663291

3786. Transport of L-Normetanephrine (NORMETEt)
   normetanephrine [extracellular] <-> normetanephrine [cytosol]
   Evidence: PMID 24870542

3787. L-Normetanephrine Seceretion via Secretory Vesicle (ATP Driven) (NORMETEVESSte)
   2 ATP [cytosol] + 2 H2O [cytosol] + 3 normetanephrine [cytosol] -> 2 ADP [cytosol] + 2 H+ [cytosol] + 2 Pi [cytosol] + 3 normetanephrine [extracellular]
   Evidence: PMID 21749716

3788. N-Acetylneuraminate Proton Symport (ACNAMt2), EC 3.1.4.12
   H+ [extracellular] + N-acetylneuraminate [extracellular] -> H+ [cytosol] + N-acetylneuraminate [cytosol]
   Evidence: PMID 21749716

3789. N-Acetylneuraminate Export (ACNAMtr)
   N-acetylneuraminate [cytosol] -> N-acetylneuraminate [extracellular]
   Evidence: PMID 25901891

3790. Transport of 1-Phosphatidyl-1D-Myo-Inositol (PAIL_hs_SECt)
   PI pool [cytosol] -> PI pool [extracellular]
   Evidence: PMID 8145081

3791. Transport of 1-Phosphatidyl-1D-Myo-Inositol, Vescicular (PAIL_hs_t1e), EC 3.6.3.44, 3.6.3.1
   PI pool [extracellular] -> PI pool [cytosol]
   Evidence: PMID 10856719

3792. Transport of 1-Palmitoylglycerophosphoinositol (PAILPALM_HSSECt)
   1-Palmitoylglycerophosphoinositol [cytosol] -> 1-Palmitoylglycerophosphoinositol [extracellular]
   Evidence: PMID 8145081

3793. Transport of 1-Palmitoylglycerophosphoinositol, Vescicular (PAILPALM_HSt1e)
   1-Palmitoylglycerophosphoinositol [extracellular] -> 1-Palmitoylglycerophosphoinositol [cytosol]
   Evidence: PMID 10856719

3794. Transport of 1-Arachidonoylglycerophosphoinositol (PAILR_HSSECt)
   1-Arachidonoylglycerophosphoinositol [cytosol] -> 1-Arachidonoylglycerophosphoinositol [extracellular]
   Evidence: PMID 8145081

3795. Transport of 1-Arachidonoylglycerophosphoinositol, Vescicular (PAILR_HSt1e)
   1-Arachidonoylglycerophosphoinositol [extracellular] -> 1-Arachidonoylglycerophosphoinositol [cytosol]
   Evidence: PMID 10856719

3796. Transport of 1-Stearoylglycerophosphoinositol (PAILSTE_HSSECt)
   1-Stearoylglycerophosphoinositol [cytosol] -> 1-Stearoylglycerophosphoinositol [extracellular]
   Evidence: PMID 8145081

3797. Transport of 1-Stearoylglycerophosphoinositol, Vescicular (PAILSTE_HSt1e)
   1-Stearoylglycerophosphoinositol [extracellular] -> 1-Stearoylglycerophosphoinositol [cytosol]
   Evidence: PMID 10856719

3798. Transport of 1-Docosahexenoylglycerophosphocholine (Delta 4, 7, 10, 13, 16, 19), Sn1-Lpc (22:6) (PCHLN225_HSABCt), EC 3.6.3.44, 3.6.3.1
   ATP [cytosol] + H2O [cytosol] + 1-Docosahexenoylglycerophosphocholine (Delta 4, 7, 10, 13, 16, 19), Sn1-Lpc (22:6) [cytosol] -> ADP [cytosol] + H+ [cytosol] + Pi [cytosol] + 1-Docosahexenoylglycerophosphocholine (Delta 4, 7, 10, 13, 16, 19), Sn1-Lpc (22:6) [extracellular]
   Genes: Atp10a or Atp8b1 or LOC110316212 or Atp8b2 or Abca1
   Evidence: PMID 9070263, 11355874, 25947375

3799. Transport of 1-Docosahexenoylglycerophosphocholine (Delta 4, 7, 10, 13, 16, 19), Sn1-Lpc (22:6), Vescicular (PCHLN225_HSt1e), EC 3.6.3.44, 3.6.3.1
   1-Docosahexenoylglycerophosphocholine (Delta 4, 7, 10, 13, 16, 19), Sn1-Lpc (22:6) [extracellular] -> 1-Docosahexenoylglycerophosphocholine (Delta 4, 7, 10, 13, 16, 19), Sn1-Lpc (22:6) [cytosol]
   Evidence: PMID 10856719

3800. Transport of 2-Linoleoylglycerophosphocholine (PCHOL2LINL_HSABCt), EC 3.6.3.44, 3.6.3.1
   ATP [cytosol] + H2O [cytosol] + 2-Linoleoylglycerophosphocholine [cytosol] -> ADP [cytosol] + H+ [cytosol] + Pi [cytosol] + 2-Linoleoylglycerophosphocholine [extracellular]
   Genes: Atp10a or Atp8b1 or LOC110316212 or Atp8b2 or Abca1
   Evidence: PMID 9070263, 11355874, 25947375

3801. Transport of 2-Linoleoylglycerophosphocholine, Vescicular (PCHOL2LINL_HSt1e)
   2-Linoleoylglycerophosphocholine [extracellular] -> 2-Linoleoylglycerophosphocholine [cytosol]
   Evidence: PMID 10856719

3802. Transport of 2-Oleoylglycerophosphocholine (PCHOL2OLE_HSABCt), EC 3.6.3.44, 3.6.3.1
   ATP [cytosol] + H2O [cytosol] + 2-Oleoylglycerophosphocholine [cytosol] -> ADP [cytosol] + H+ [cytosol] + Pi [cytosol] + 2-Oleoylglycerophosphocholine [extracellular]
   Genes: Atp10a or Atp8b1 or LOC110316212 or Atp8b2 or Abca1
   Evidence: PMID 9070263, 11355874, 25947375

3803. Transport of 2-Oleoylglycerophosphocholine, Vescicular (PCHOL2OLE_HSt1e)
   2-Oleoylglycerophosphocholine [extracellular] -> 2-Oleoylglycerophosphocholine [cytosol]
   Evidence: PMID 10856719

3804. Transport of 2-Stearoylglycerophosphocholine (PCHOL2STE_HSABCt), EC 3.6.3.44, 3.6.3.1
   ATP [cytosol] + H2O [cytosol] + 2-Stearoylglycerophosphocholine [cytosol] -> ADP [cytosol] + H+ [cytosol] + Pi [cytosol] + 2-Stearoylglycerophosphocholine [extracellular]
   Genes: Atp10a or Atp8b1 or LOC110316212 or Atp8b2 or Abca1
   Evidence: PMID 9070263, 11355874, 25947375

3805. Transport of 2-Stearoylglycerophosphocholine, Vescicular (PCHOL2STE_HSt1e)
   2-Stearoylglycerophosphocholine [extracellular] -> 2-Stearoylglycerophosphocholine [cytosol]
   Evidence: PMID 10856719

3806. Transport of 1-Arachidonoyl-Glycero-3-Phosphocholine (PCHOLAR_HSABCt), EC 3.6.3.44, 3.6.3.1
   ATP [cytosol] + H2O [cytosol] + 1-Arachidonoyl-Glycero-3-Phosphocholine [cytosol] -> ADP [cytosol] + H+ [cytosol] + Pi [cytosol] + 1-Arachidonoyl-Glycero-3-Phosphocholine [extracellular]
   Genes: Atp10a or Atp8b1 or LOC110316212 or Atp8b2 or Abca1
   Evidence: PMID 9070263, 11355874, 25947375

3807. Transport of 1-Arachidonoyl-Glycero-3-Phosphocholine, Vescicular (PCHOLAR_HSt1e)
   1-Arachidonoyl-Glycero-3-Phosphocholine [extracellular] -> 1-Arachidonoyl-Glycero-3-Phosphocholine [cytosol]
   Evidence: PMID 10856719

3808. Transport of 1-Docosahexaenoylglycerophosphocholine (PCHOLDOC_HSABCt), EC 3.6.3.44, 3.6.3.1
   ATP [cytosol] + H2O [cytosol] + 1-Docosahexaenoylglycerophosphocholine [cytosol] -> ADP [cytosol] + H+ [cytosol] + Pi [cytosol] + 1-Docosahexaenoylglycerophosphocholine [extracellular]
   Genes: Atp10a or Atp8b1 or LOC110316212 or Atp8b2 or Abca1
   Evidence: PMID 9070263, 11355874, 25947375

3809. Transport of 1-Docosahexaenoylglycerophosphocholine, Vescicular (PCHOLDOC_HSt1e)
   1-Docosahexaenoylglycerophosphocholine [extracellular] -> 1-Docosahexaenoylglycerophosphocholine [cytosol]
   Evidence: PMID 10856719

3810. Transport of 1-Eicosadienoylglycerophosphocholine (Delta 11, 14) (PCHOLEIC_HSABCt), EC 3.6.3.44, 3.6.3.1
   ATP [cytosol] + H2O [cytosol] + 1-Eicosadienoylglycerophosphocholine (Delta 11,14) [cytosol] -> ADP [cytosol] + H+ [cytosol] + Pi [cytosol] + 1-Eicosadienoylglycerophosphocholine (Delta 11,14) [extracellular]
   Genes: Atp10a or Atp8b1 or LOC110316212 or Atp8b2 or Abca1
   Evidence: PMID 9070263, 11355874, 25947375

3811. Transport of 1-Eicosadienoylglycerophosphocholine (Delta 11, 14), Vescicular (PCHOLEIC_HSt1e)
   1-Eicosadienoylglycerophosphocholine (Delta 11,14) [extracellular] -> 1-Eicosadienoylglycerophosphocholine (Delta 11,14) [cytosol]
   Evidence: PMID 10856719

3812. Transport of 1-Eicosatrienoylglycerophosphocholine (Delta 11, 14, 17) (PCHOLET_HSABCt), EC 3.6.3.44, 3.6.3.1
   ATP [cytosol] + H2O [cytosol] + 1-Eicosatrienoylglycerophosphocholine (Delta 11, 14, 17) [cytosol] -> ADP [cytosol] + H+ [cytosol] + Pi [cytosol] + 1-Eicosatrienoylglycerophosphocholine (Delta 11, 14, 17) [extracellular]
   Genes: Atp10a or Atp8b1 or LOC110316212 or Atp8b2 or Abca1
   Evidence: PMID 9070263, 11355874, 25947375

3813. Transport of 1-Eicosatrienoylglycerophosphocholine (Delta 11, 14, 17), Vescicular (PCHOLET_HSt1e)
   1-Eicosatrienoylglycerophosphocholine (Delta 11, 14, 17) [extracellular] -> 1-Eicosatrienoylglycerophosphocholine (Delta 11, 14, 17) [cytosol]
   Evidence: PMID 10856719

3814. Transport of 1-Heptadecanoylglycerophosphocholine (PCHOLHEP_HSABCt), EC 3.6.3.44, 3.6.3.1
   ATP [cytosol] + H2O [cytosol] + 1-Heptadecanoylglycerophosphocholine [cytosol] -> ADP [cytosol] + H+ [cytosol] + Pi [cytosol] + 1-Heptadecanoylglycerophosphocholine [extracellular]
   Genes: Atp10a or Atp8b1 or LOC110316212 or Atp8b2 or Abca1
   Evidence: PMID 9070263, 11355874, 25947375

3815. Transport of 1-Heptadecanoylglycerophosphocholine, Vescicular (PCHOLHEP_HSt1e)
   1-Heptadecanoylglycerophosphocholine [extracellular] -> 1-Heptadecanoylglycerophosphocholine [cytosol]
   Evidence: PMID 10856719

3816. Transport of 1-Linoleoylglycerophosphocholine (Delta 9, 12) (PCHOLLINL_HSABCt), EC 3.6.3.44, 3.6.3.1
   ATP [cytosol] + H2O [cytosol] + 1-Linoleoylglycerophosphocholine (Delta 9,12) [cytosol] -> ADP [cytosol] + H+ [cytosol] + Pi [cytosol] + 1-Linoleoylglycerophosphocholine (Delta 9,12) [extracellular]
   Genes: Atp10a or Atp8b1 or LOC110316212 or Atp8b2 or Abca1
   Evidence: PMID 9070263, 11355874, 25947375

3817. Transport of 1-Linoleoylglycerophosphocholine (Delta 9, 12), Vescicular (PCHOLLINL_HSt1e), EC 3.6.3.44, 3.6.3.1
   1-Linoleoylglycerophosphocholine (Delta 9,12) [extracellular] -> 1-Linoleoylglycerophosphocholine (Delta 9,12) [cytosol]
   Evidence: PMID 10856719

3818. Transport of 1-Myristoylglycerophosphocholine (PCHOLMYR_HsABCt), EC 3.6.3.44, 3.6.3.1
   ATP [cytosol] + H2O [cytosol] + 1-Myristoylglycerophosphocholine [cytosol] -> ADP [cytosol] + H+ [cytosol] + Pi [cytosol] + 1-Myristoylglycerophosphocholine [extracellular]
   Genes: Atp10a or Atp8b1 or LOC110316212 or Atp8b2 or Abca1
   Evidence: PMID 9070263, 11355874, 25947375

3819. Transport of 1-Myristoylglycerophosphocholine, Vescicular (PCHOLMYR_Hst1e)
   1-Myristoylglycerophosphocholine [extracellular] -> 1-Myristoylglycerophosphocholine [cytosol]
   Evidence: PMID 10856719

3820. Transport of 1-Pentadecanoylglycerophosphocholine, Sn1-Lpc (15:0) (PCHOLN15_HSABCt), EC 3.6.3.44, 3.6.3.1
   ATP [cytosol] + H2O [cytosol] + 1-Pentadecanoylglycerophosphocholine, Sn1-Lpc (15:0) [cytosol] -> ADP [cytosol] + H+ [cytosol] + Pi [cytosol] + 1-Pentadecanoylglycerophosphocholine, Sn1-Lpc (15:0) [extracellular]
   Genes: Atp10a or Atp8b1 or LOC110316212 or Atp8b2 or Abca1
   Evidence: PMID 9070263, 11355874, 25947375

3821. Transport of 1-Pentadecanoylglycerophosphocholine, Sn1-Lpc (15:0), Vescicular (PCHOLN15_HSt1e)
   1-Pentadecanoylglycerophosphocholine, Sn1-Lpc (15:0) [extracellular] -> 1-Pentadecanoylglycerophosphocholine, Sn1-Lpc (15:0) [cytosol]
   Evidence: PMID 10856719

3822. Transport of 1-Octadeca-Trienoylglycerophosphocholine, Sn1-Lpc (18:3, Delta 9, 12, 15) (PCHOLN183_HSABCt), EC 3.6.3.44, 3.6.3.1
   ATP [cytosol] + H2O [cytosol] + 1-Octadeca-Trienoylglycerophosphocholine, Sn1-Lpc (18:3, Delta 9, 12, 15) [cytosol] -> ADP [cytosol] + H+ [cytosol] + Pi [cytosol] + 1-Octadeca-Trienoylglycerophosphocholine, Sn1-Lpc (18:3, Delta 9, 12, 15) [extracellular]
   Genes: Atp10a or Atp8b1 or LOC110316212 or Atp8b2 or Abca1
   Evidence: PMID 9070263, 11355874, 25947375

3823. Transport of 1-Octadeca-Trienoylglycerophosphocholine, Sn1-Lpc (18:3, Delta 9, 12, 15), Vescicular (PCHOLN183_HSt1e)
   1-Octadeca-Trienoylglycerophosphocholine, Sn1-Lpc (18:3, Delta 9, 12, 15) [extracellular] -> 1-Octadeca-Trienoylglycerophosphocholine, Sn1-Lpc (18:3, Delta 9, 12, 15) [cytosol]
   Evidence: PMID 10856719

3824. Transport of 1-Octadeca-Trienoylglycerophosphocholine, Sn1-Lpc (18:3, Delta 6, 9, 12) (PCHOLN1836_HSABCt), EC 3.6.3.44, 3.6.3.1
   ATP [cytosol] + H2O [cytosol] + 1-Octadeca-Trienoylglycerophosphocholine, Sn1-Lpc (18:3, Delta 6, 9, 12) [cytosol] -> ADP [cytosol] + H+ [cytosol] + Pi [cytosol] + 1-Octadeca-Trienoylglycerophosphocholine, Sn1-Lpc (18:3, Delta 6, 9, 12) [extracellular]
   Genes: Atp10a or Atp8b1 or LOC110316212 or Atp8b2 or Abca1
   Evidence: PMID 9070263, 11355874, 25947375

3825. Transport of 1-Octadeca-Trienoylglycerophosphocholine, Sn1-Lpc (18:3, Delta 6, 9, 12), Vescicular (PCHOLN1836_HSt1e)
   1-Octadeca-Trienoylglycerophosphocholine, Sn1-Lpc (18:3, Delta 6, 9, 12) [extracellular] -> 1-Octadeca-Trienoylglycerophosphocholine, Sn1-Lpc (18:3, Delta 6, 9, 12) [cytosol]
   Evidence: PMID 10856719

3826. Transport of 1-NoNADecanoylglycerophosphocholine, Sn1-Lpc (19:0) (PCHOLN19_HSABCt), EC 3.6.3.44, 3.6.3.1
   ATP [cytosol] + H2O [cytosol] + 1-Nonadecanoylglycerophosphocholine, Sn1-Lpc (19:0) [cytosol] -> ADP [cytosol] + H+ [cytosol] + Pi [cytosol] + 1-Nonadecanoylglycerophosphocholine, Sn1-Lpc (19:0) [extracellular]
   Genes: Atp10a or Atp8b1 or LOC110316212 or Atp8b2 or Abca1
   Evidence: PMID 9070263, 11355874, 25947375

3827. Transport of 1-NoNADecanoylglycerophosphocholine, Sn1-Lpc (19:0), Vescicular (PCHOLN19_HSt1e), EC 3.6.3.44, 3.6.3.1
   1-Nonadecanoylglycerophosphocholine, Sn1-Lpc (19:0) [extracellular] -> 1-Nonadecanoylglycerophosphocholine, Sn1-Lpc (19:0) [cytosol]
   Evidence: PMID 10856719